A KEGG organism pathway
Organism: Ralstonia syzygii subsp. celebesensis (Prokaryotes > Bacteria > Betaproteobacteria > Ralstonia)
Genes are placed on KEGG's reference pathway by orthology. The organism may not use every step.
Only part of this genome's gene assignments is listed here.

[Reaction sequence 1]
1. Pyruvate + Thiamin diphosphate => 2-(alpha-Hydroxyethyl)thiamine diphosphate. Pyruvate + Thiamin diphosphate <=> 2-(alpha-Hydroxyethyl)thiamine diphosphate + CO2 (R00014, EC 1.2.4.1). Catalysed by pyruvate dehydrogenase E1 component: aceE (JK151_05985).
2. 2-(alpha-Hydroxyethyl)thiamine diphosphate + Enzyme N6-(lipoyl)lysine <=> [Dihydrolipoyllysine-residue acetyltransferase] S-acetyldihydrolipoyllysine + Thiamin diphosphate (R03270, EC 1.2.4.1). Catalysed by pyruvate dehydrogenase E1 component: aceE.
3. [Dihydrolipoyllysine-residue acetyltransferase] S-acetyldihydrolipoyllysine => Acetyl-CoA + Enzyme N6-(dihydrolipoyl)lysine. Acetyl-CoA + Enzyme N6-(dihydrolipoyl)lysine <=> CoA + [Dihydrolipoyllysine-residue acetyltransferase] S-acetyldihydrolipoyllysine (R02569, EC 2.3.1.12). Catalysed by pyruvate dehydrogenase E2 component (dihydrolipoyllysine-residue acetyltransferase): aceF (JK151_05990).
Alternative to steps 1-3: Pyruvate => Acetyl-CoA. Pyruvate + CoA + NAD+ <=> Acetyl-CoA + CO2 + NADH + H+ (R00209, EC 1.2.1.104). Catalysed by pyruvate dehydrogenase E1 component: aceE; dihydrolipoyl dehydrogenase: lpdA (JK151_06000), lpdA (JK151_10380); pyruvate dehydrogenase E2 component (dihydrolipoyllysine-residue acetyltransferase): aceF.
4. Enzyme N6-(dihydrolipoyl)lysine <=> Enzyme N6-(lipoyl)lysine. Enzyme N6-(dihydrolipoyl)lysine + NAD+ <=> Enzyme N6-(lipoyl)lysine + NADH + H+ (R07618, EC 1.8.1.4). Catalysed by dihydrolipoyl dehydrogenase: lpdA.

[Reaction sequence 2]
1. Octanoyl-[acp] => [Lipoyl-carrier protein E2]-N6-octanoyl-L-lysine. Octanoyl-[acp] + Lipoyl-carrier protein E2 <=> [Lipoyl-carrier protein E2]-N6-octanoyl-L-lysine + Acyl-carrier protein (R12427, EC 2.3.1.181). Catalysed by lipoyl(octanoyl) transferase: lipB (JK151_03760).
2. [Lipoyl-carrier protein E2]-N6-octanoyl-L-lysine => Enzyme N6-(dihydrolipoyl)lysine. [Lipoyl-carrier protein E2]-N6-octanoyl-L-lysine + [Fe-S] cluster scaffold protein carrying a [4Fe-4S]2+ cluster + 2 S-Adenosyl-L-methionine + 2 Reduced [2Fe-2S] ferredoxin + 8 H+ <=> Enzyme N6-(dihydrolipoyl)lysine + [Fe-S] cluster scaffold protein + 2 Hydrogen sulfide + 4 Fe2+ + 2 L-Methionine + 2 5'-Deoxyadenosine + 2 Oxidized [2Fe-2S] ferredoxin (R12423, EC 2.8.1.8). Catalysed by lipoyl synthase: lipA (JK151_03765).
3. From the substrate of step 1: Octanoyl-[acp] => [Glycine cleavage system H]-N6-octanoyl-L-lysine. Octanoyl-[acp] + Glycine cleavage system H <=> [Glycine cleavage system H]-N6-octanoyl-L-lysine + Acyl-carrier protein (R12428, EC 2.3.1.181). Catalysed by lipoyl(octanoyl) transferase: lipB.
4. [Glycine cleavage system H]-N6-octanoyl-L-lysine => Dihydrolipoylprotein. [Glycine cleavage system H]-N6-octanoyl-L-lysine + [Fe-S] cluster scaffold protein carrying a [4Fe-4S]2+ cluster + 2 S-Adenosyl-L-methionine + 2 Reduced [2Fe-2S] ferredoxin + 8 H+ <=> Dihydrolipoylprotein + [Fe-S] cluster scaffold protein + 2 Hydrogen sulfide + 4 Fe2+ + 2 L-Methionine + 2 5'-Deoxyadenosine + 2 Oxidized [2Fe-2S] ferredoxin (R12424, EC 2.8.1.8). Catalysed by lipoyl synthase: lipA.

[Reaction sequence 3]
1. Glycine + Lipoylprotein <=> [Protein]-S8-aminomethyldihydrolipoyllysine + CO2 (R03425, EC 1.4.4.2). Catalysed by glycine cleavage system P protein (glycine dehydrogenase): gcvP (JK151_04480).
2. [Protein]-S8-aminomethyldihydrolipoyllysine + Tetrahydrofolate <=> Dihydrolipoylprotein + 5,10-Methylenetetrahydrofolate + Ammonia (R04125, EC 2.1.2.10). Catalysed by glycine cleavage system T protein (aminomethyltransferase): gcvT (JK151_04490).
3. Dihydrolipoylprotein <=> Lipoylprotein. Dihydrolipoylprotein + NAD+ <=> Lipoylprotein + NADH + H+ (R03815, EC 1.8.1.4). Catalysed by dihydrolipoyl dehydrogenase: lpdA.
4. From the substrate of step 2: Glycine + Tetrahydrofolate => Ammonia + 5,10-Methylenetetrahydrofolate. Glycine + Tetrahydrofolate + NAD+ <=> 5,10-Methylenetetrahydrofolate + Ammonia + CO2 + NADH + H+ (R01221, EC 1.4.1.27). Catalysed by glycine cleavage system P protein (glycine dehydrogenase): gcvP; dihydrolipoyl dehydrogenase: lpdA; glycine cleavage system T protein (aminomethyltransferase): gcvT; glycine cleavage system H protein: gcvH (JK151_04485).

[Further reactions]
Links Enzyme N6-(dihydrolipoyl)lysine + 2-Methylpropanoyl-CoA and [Dihydrolipoyllysine-residue (2-methylpropanoyl)transferase] S-(2-methylpropanoyl)dihydrolipoyllysine. 2-Methylpropanoyl-CoA + Enzyme N6-(dihydrolipoyl)lysine <=> CoA + [Dihydrolipoyllysine-residue (2-methylpropanoyl)transferase] S-(2-methylpropanoyl)dihydrolipoyllysine (R02662, EC 2.3.1.168). Catalysed by 2-oxoisovalerate dehydrogenase E2 component (dihydrolipoyl transacylase): JK151_18885.
Links Enzyme N6-(dihydrolipoyl)lysine + (S)-2-Methylbutanoyl-CoA and [Dihydrolipoyllysine-residue (2-methylpropanoyl)transferase] S-(2-methylbutanoyl)dihydrolipoyllysine. (S)-2-Methylbutanoyl-CoA + Enzyme N6-(dihydrolipoyl)lysine <=> CoA + [Dihydrolipoyllysine-residue (2-methylpropanoyl)transferase] S-(2-methylbutanoyl)dihydrolipoyllysine (R03174, EC 2.3.1.168). Catalysed by 2-oxoisovalerate dehydrogenase E2 component (dihydrolipoyl transacylase): JK151_18885.
Links Enzyme N6-(dihydrolipoyl)lysine + 3-Methylbutanoyl-CoA and [Dihydrolipoyllysine-residue (2-methylpropanoyl)transferase] S-(3-methylbutanoyl)dihydrolipoyllysine. 3-Methylbutanoyl-CoA + Enzyme N6-(dihydrolipoyl)lysine <=> CoA + [Dihydrolipoyllysine-residue (2-methylpropanoyl)transferase] S-(3-methylbutanoyl)dihydrolipoyllysine (R04097, EC 2.3.1.168). Catalysed by 2-oxoisovalerate dehydrogenase E2 component (dihydrolipoyl transacylase): JK151_18885.
2-Oxoglutarate + Thiamin diphosphate => 3-Carboxy-1-hydroxypropyl-ThPP. 2-Oxoglutarate + Thiamin diphosphate <=> 3-Carboxy-1-hydroxypropyl-ThPP + CO2 (R00621, EC 1.2.4.2). Catalysed by 2-oxoglutarate dehydrogenase E1 component: JK151_10370.
3-Carboxy-1-hydroxypropyl-ThPP + Enzyme N6-(lipoyl)lysine <=> [Dihydrolipoyllysine-residue succinyltransferase] S-succinyldihydrolipoyllysine + Thiamin diphosphate (R03316, EC 1.2.4.2). Catalysed by 2-oxoglutarate dehydrogenase E1 component: JK151_10370.
Links Thiamin diphosphate + 3-Methyl-2-oxobutanoic acid and 2-Methyl-1-hydroxypropyl-ThPP. 3-Methyl-2-oxobutanoic acid + Thiamin diphosphate <=> 2-Methyl-1-hydroxypropyl-ThPP + CO2 (R07599, EC 1.2.4.4). Catalysed by 2-oxoisovalerate dehydrogenase E1 component subunit alpha: pdhA (JK151_18895); 2-oxoisovalerate dehydrogenase E1 component subunit beta: JK151_18890.
Links 2-Methyl-1-hydroxypropyl-ThPP + Enzyme N6-(lipoyl)lysine and Thiamin diphosphate + [Dihydrolipoyllysine-residue (2-methylpropanoyl)transferase] S-(2-methylpropanoyl)dihydrolipoyllysine. 2-Methyl-1-hydroxypropyl-ThPP + Enzyme N6-(lipoyl)lysine <=> [Dihydrolipoyllysine-residue (2-methylpropanoyl)transferase] S-(2-methylpropanoyl)dihydrolipoyllysine + Thiamin diphosphate (R07600, EC 1.2.4.4). Catalysed by 2-oxoisovalerate dehydrogenase E1 component subunit alpha: pdhA; 2-oxoisovalerate dehydrogenase E1 component subunit beta: JK151_18890.
Links Thiamin diphosphate + 4-Methyl-2-oxopentanoate and 3-Methyl-1-hydroxybutyl-ThPP. 4-Methyl-2-oxopentanoate + Thiamin diphosphate <=> 3-Methyl-1-hydroxybutyl-ThPP + CO2 (R07601, EC 1.2.4.4). Catalysed by 2-oxoisovalerate dehydrogenase E1 component subunit alpha: pdhA; 2-oxoisovalerate dehydrogenase E1 component subunit beta: JK151_18890.
Links 3-Methyl-1-hydroxybutyl-ThPP + Enzyme N6-(lipoyl)lysine and Thiamin diphosphate + [Dihydrolipoyllysine-residue (2-methylpropanoyl)transferase] S-(3-methylbutanoyl)dihydrolipoyllysine. 3-Methyl-1-hydroxybutyl-ThPP + Enzyme N6-(lipoyl)lysine <=> [Dihydrolipoyllysine-residue (2-methylpropanoyl)transferase] S-(3-methylbutanoyl)dihydrolipoyllysine + Thiamin diphosphate (R07602, EC 1.2.4.4). Catalysed by 2-oxoisovalerate dehydrogenase E1 component subunit alpha: pdhA; 2-oxoisovalerate dehydrogenase E1 component subunit beta: JK151_18890.
Links Thiamin diphosphate + (S)-3-Methyl-2-oxopentanoic acid and 2-Methyl-1-hydroxybutyl-ThPP. (S)-3-Methyl-2-oxopentanoic acid + Thiamin diphosphate <=> 2-Methyl-1-hydroxybutyl-ThPP + CO2 (R07603, EC 1.2.4.4). Catalysed by 2-oxoisovalerate dehydrogenase E1 component subunit alpha: pdhA; 2-oxoisovalerate dehydrogenase E1 component subunit beta: JK151_18890.
Links 2-Methyl-1-hydroxybutyl-ThPP + Enzyme N6-(lipoyl)lysine and Thiamin diphosphate + [Dihydrolipoyllysine-residue (2-methylpropanoyl)transferase] S-(2-methylbutanoyl)dihydrolipoyllysine. 2-Methyl-1-hydroxybutyl-ThPP + Enzyme N6-(lipoyl)lysine <=> [Dihydrolipoyllysine-residue (2-methylpropanoyl)transferase] S-(2-methylbutanoyl)dihydrolipoyllysine + Thiamin diphosphate (R07604, EC 1.2.4.4). Catalysed by 2-oxoisovalerate dehydrogenase E1 component subunit alpha: pdhA; 2-oxoisovalerate dehydrogenase E1 component subunit beta: JK151_18890.
[Dihydrolipoyllysine-residue succinyltransferase] S-glutaryldihydrolipoyllysine => Enzyme N6-(dihydrolipoyl)lysine + Glutaryl-CoA. Glutaryl-CoA + Enzyme N6-(dihydrolipoyl)lysine <=> CoA + [Dihydrolipoyllysine-residue succinyltransferase] S-glutaryldihydrolipoyllysine (R02571, EC 2.3.1.61). Catalysed by 2-oxoglutarate dehydrogenase E2 component (dihydrolipoamide succinyltransferase): odhB (JK151_10375).
[Dihydrolipoyllysine-residue succinyltransferase] S-succinyldihydrolipoyllysine => Succinyl-CoA + Enzyme N6-(dihydrolipoyl)lysine. Succinyl-CoA + Enzyme N6-(dihydrolipoyl)lysine <=> CoA + [Dihydrolipoyllysine-residue succinyltransferase] S-succinyldihydrolipoyllysine (R02570, EC 2.3.1.61). Catalysed by 2-oxoglutarate dehydrogenase E2 component (dihydrolipoamide succinyltransferase): odhB.

This pathway is Lipoic acid metabolism - Ralstonia syzygii subsp. celebesensis.
KEGG pathway rsg00785
Class: Metabolism > Metabolism of cofactors and vitamins

[Modules complete in this genome]
Glycine cleavage system (M00621)
Pyruvate oxidation, pyruvate => acetyl-CoA (M00307)
Lipoic acid biosynthesis, plants and bacteria, octanoyl-ACP => dihydrolipoyl-E2/H (M00881)
